Lysine biosynthesis in Fervidobacterium gondwanense DSM 13020
Subsystem of EMBL GEMs Fervidobacterium gondwanense DSM 13020, a genome-scale metabolic model of Fervidobacterium gondwanense DSM 13020. It holds 4 reactions and 4 genes.
The model file names no subsystems; reactions are grouped by the subsystem or pathway that their identifiers have in BiGG, VMH, KEGG or MetaCyc, so a group may be only a fragment of its pathway.

reaction | equation | compartment | EC | gene rule | PMID
Dihydrodipicolinate reductase (NADH) reversible | 2,3-Dihydrodipicolinate + H+ + NADH <=> NAD+ + 2,3,4,5-Tetrahydrodipicolinate | cytosol | 1.3.1.26 | QO060_RS08600 | -
L-2,3,4,5-tetrahydrodipicolinate N2-acetyltransferase | Acetyl-CoA + H2O + 2,3,4,5-Tetrahydrodipicolinate => CoA + N-Acetyl-L-2-amino-6-oxopimelate | cytosol | 2.3.1.89 | dapD | -
E N-acetyl-L,L-diaminopimelate aminotransferase | L-Glutamate + N-Acetyl-L-2-amino-6-oxopimelate <=> 2-Oxoglutarate + N6-Acetyl-LL-2,6-diaminoheptanedioate | cytosol | 2.6.1.- | QO060_RS08585 | -
N-acetyl-L,L-diaminopimelate deacetylase | H2O + N6-Acetyl-LL-2,6-diaminoheptanedioate <=> LL-2,6-Diaminoheptanedioate + Acetate | cytosol | 3.5.1.47 | QO060_RS08565 | -